# Fructose and mannose metabolism - Sutcliffiella cohnii
KEGG pathway bcoh00051
Organism: Sutcliffiella cohnii (Prokaryotes > Bacteria > Bacilli > Sutcliffiella)
Projected from a reference pathway through KEGG orthologs, so not all of it need apply to this organism.
Only part of this genome's gene assignments is listed here.
Class: Metabolism > Carbohydrate metabolism

Reactions
  D-Fructose => D-Fructose 6-phosphate. ATP + D-Fructose <=> ADP + D-Fructose 6-phosphate (R00760, EC 2.7.1.4). Catalysed by fructokinase: BC6307_05695, BC6307_24060.
  D-Fructose 1-phosphate => D-Fructose 1,6-bisphosphate. ATP + D-Fructose 1-phosphate <=> ADP + D-Fructose 1,6-bisphosphate (R13203, EC 2.7.1.56). Catalysed by 1-phosphofructokinase: BC6307_09610.
